Unassigned in Cardiobacterium valvarum F0432
Subsystem of AGORA2 Cardiobacterium valvarum F0432, a genome-scale metabolic model of Cardiobacterium valvarum F0432, version 2.01. It holds 3 reactions and 2 genes.

- ATP + D-glycerate → 3-Phospho-D-glycerate + ADP + H+ in the cytosol. ATP:(R)-Glycerate 3-Phosphotransferase Ec:2.7.1.31, encoded by HMPREF9080_RS09625.
- Isocitrate + NADP+ ⇌ oxalatosuccinate(3-) + H+ + NADPH in the cytosol. Isocitrate:NADP+ Oxidoreductase (Decarboxylating) Ec:1.1.1.42, encoded by HMPREF9080_RS08595.
- oxalatosuccinate(3-) + H+ → 2-Oxoglutarate + CO2 in the cytosol. Oxalosuccinate:NADP+ Oxidoreductase (Decarboxylating) Ec:1.1.1.42, encoded by HMPREF9080_RS08595.